A KEGG organism pathway
Organism: Parasphingopyxis sp. CP4 (Prokaryotes > Bacteria > Alphaproteobacteria > Parasphingopyxis)
Genes are placed on KEGG's reference pathway by orthology. The organism may not use every step.

[Reaction sequence 1 (genes listed for only part of it)]
(1) Chorismate <=> 4-Hydroxybenzoate. Reaction R01302. No gene is listed for this step.
(2) 4-Hydroxybenzoate + all-trans-Polyprenyl diphosphate => 4-Hydroxy-3-polyprenylbenzoate. all-trans-Polyprenyl diphosphate + 4-Hydroxybenzoate <=> 4-Hydroxy-3-polyprenylbenzoate + Diphosphate (R05000, EC 2.5.1.39). Catalysed by 4-hydroxybenzoate polyprenyltransferase: HFP51_00695.
(3) 4-Hydroxy-3-polyprenylbenzoate => 2-Polyprenylphenol. Reaction R04985. No gene is listed for this step.
(4) 2-Polyprenylphenol => 2-Polyprenyl-6-hydroxyphenol. Reaction R08768. No gene is listed for this step.
(5) 2-Polyprenyl-6-hydroxyphenol => 2-Polyprenyl-6-methoxyphenol. 2-Polyprenyl-6-hydroxyphenol + S-Adenosyl-L-methionine <=> 2-Polyprenyl-6-methoxyphenol + S-Adenosyl-L-homocysteine (R08769, EC 2.1.1.222). Catalysed by 2-polyprenyl-6-hydroxyphenyl methylase / 3-demethylubiquinone-9 3-methyltransferase: ubiG (HFP51_07775).
(6) 2-Polyprenyl-6-methoxyphenol => 2-Methoxy-6-all-trans-polyprenyl-1,4-benzoquinol. 2-Polyprenyl-6-methoxyphenol + Oxygen <=> 2-Methoxy-6-all-trans-polyprenyl-1,4-benzoquinol + H2O (R12658, EC 1.14.13.-). Catalysed by 2-octaprenyl-6-methoxyphenol hydroxylase: HFP51_11365.
(7) 2-Methoxy-6-all-trans-polyprenyl-1,4-benzoquinol => 5-Methoxy-2-methyl-3-(all-trans-polyprenyl)benzene-1,4-diol. S-Adenosyl-L-methionine + 2-Methoxy-6-all-trans-polyprenyl-1,4-benzoquinol <=> S-Adenosyl-L-homocysteine + 5-Methoxy-2-methyl-3-(all-trans-polyprenyl)benzene-1,4-diol (R09737, EC 2.1.1.201). Catalysed by demethylmenaquinone methyltransferase / 2-methoxy-6-polyprenyl-1,4-benzoquinol methylase: HFP51_05825.
(8) 5-Methoxy-2-methyl-3-(all-trans-polyprenyl)benzene-1,4-diol => 3-Demethylubiquinol. 5-Methoxy-2-methyl-3-(all-trans-polyprenyl)benzene-1,4-diol + Reduced acceptor + Oxygen <=> 3-Demethylubiquinol + Acceptor + H2O (R12067, EC 1.14.99.60). Catalysed by 3-demethoxyubiquinol 3-hydroxylase: HFP51_07880.
(9) 3-Demethylubiquinol => Ubiquinol. S-Adenosyl-L-methionine + 3-Demethylubiquinol <=> S-Adenosyl-L-homocysteine + Ubiquinol (R12657, EC 2.1.1.64). Catalysed by 2-polyprenyl-6-hydroxyphenyl methylase / 3-demethylubiquinone-9 3-methyltransferase: ubiG.

[Further reactions]
  Demethylmenaquinol => Menaquinol. Demethylmenaquinol + S-Adenosyl-L-methionine <=> Menaquinol + S-Adenosyl-L-homocysteine (R09736, EC 2.1.1.163). Catalysed by demethylmenaquinone methyltransferase / 2-methoxy-6-polyprenyl-1,4-benzoquinol methylase: HFP51_05825.
  Links 2-Polyprenyl-3-methyl-6-methoxy-1,4-benzoquinone and 2-Polyprenyl-3-methyl-5-hydroxy-6-methoxy-1,4-benzoquinone. 2-Polyprenyl-3-methyl-6-methoxy-1,4-benzoquinone + Reduced acceptor + Oxygen <=> 2-Polyprenyl-3-methyl-5-hydroxy-6-methoxy-1,4-benzoquinone + Acceptor + H2O (R08775, EC 1.14.13.-). Catalysed by 3-demethoxyubiquinol 3-hydroxylase: HFP51_07880.
  3-(4-Hydroxyphenyl)pyruvate => Homogentisate. 3-(4-Hydroxyphenyl)pyruvate + Oxygen <=> Homogentisate + CO2 (R02521, EC 1.13.11.27). Catalysed by 4-hydroxyphenylpyruvate dioxygenase: hppD (HFP51_13810).
  2-Polyprenyl-6-methoxyphenol + Oxygen <=> 2-Polyprenyl-6-methoxy-1,4-benzoquinone + H2O (R08773, EC 1.14.13.-). Catalysed by 2-octaprenyl-6-methoxyphenol hydroxylase: HFP51_11365.
  2-Polyprenyl-6-methoxy-1,4-benzoquinone + S-Adenosyl-L-methionine <=> 2-Polyprenyl-3-methyl-6-methoxy-1,4-benzoquinone + S-Adenosyl-L-homocysteine (R08774). Catalysed by demethylmenaquinone methyltransferase / 2-methoxy-6-polyprenyl-1,4-benzoquinol methylase: HFP51_05825.

[Compounds on the reference map, across all species]
L-Tyrosine; 4-Hydroxybenzoate; p-Coumaroyl-CoA; Chorismate; Geranyl diphosphate; Geranylgeranyl diphosphate; Ubiquinol; Ubiquinone; trans-Cinnamate; Homogentisate; 4-Coumarate; Menaquinone; Isochorismate; 3-(4-Hydroxyphenyl)pyruvate; Phylloquinone; alpha-Tocopherol; gamma-Tocopherol; 2-Succinylbenzoate; 4-Hydroxybenzoyl-CoA; 2-Succinylbenzoyl-CoA; Phylloquinol; 1,4-Dihydroxy-2-naphthoate; (R)-3-(4-Hydroxyphenyl)lactate; 4-(beta-D-Glucosyloxy)benzoate; all-trans-Nonaprenyl diphosphate; Phytyl diphosphate; 2-Polyprenylphenol; (1R,6R)-6-Hydroxy-2-succinylcyclohexa-2,4-diene-1-carboxylate; Menaquinol; all-trans-Polyprenyl diphosphate; 4-Hydroxy-3-polyprenylbenzoate; Vitamin K1 epoxide; Spirodilactone; Geranylhydroquinone; 2-Phytyl-1,4-naphthoquinone; delta-Tocopherol; beta-Tocopherol; alpha-Tocotrienol; beta-Tocotrienol; gamma-Tocotrienol; delta-Tocotrienol; 1,4-Dihydroxy-2-naphthoyl-CoA; 2-Methyl-6-phytylquinol; 2,3-Dimethyl-5-phytylquinol; 2-Succinyl-5-enolpyruvyl-6-hydroxy-3-cyclohexene-1-carboxylate; Plastoquinol-9; Futalosine; Dehypoxanthine futalosine; Cyclic dehypoxanthine futalosine; 1,4-Dihydroxy-6-naphthoate; Shikonin; 2-Polyprenyl-6-hydroxyphenol; 2-Polyprenyl-6-methoxyphenol; 3,4-Dihydroxy-5-polyprenylbenzoate; 3-Methoxy-4-hydroxy-5-polyprenylbenzoate; 2-Polyprenyl-3-methyl-6-methoxy-1,4-benzoquinone; 2-Polyprenyl-3-methyl-5-hydroxy-6-methoxy-1,4-benzoquinone; 2-Methyl-6-solanyl-1,4-benzoquinol; Geranyl-hydroxybenzoate; 3''-Hydroxy-geranylhydroquinone; Deoxyshikonin; Dihydroechinofuran; Dihydroshikonofuran; Demethylmenaquinol; 2-Methoxy-6-all-trans-polyprenyl-1,4-benzoquinol; 5-Methoxy-2-methyl-3-(all-trans-polyprenyl)benzene-1,4-diol; 2,3-Epoxymenaquinone; 6-Geranylgeranyl-2-methylbenzene-1,4-diol; 6-Geranylgeranyl-2,3-dimethylbenzene-1,4-diol; 3-[(1-Carboxyvinyl)oxy]benzoate; 6-Amino-6-deoxyfutalosine; Demethylphylloquinol; 3-Demethylubiquinol; 2-Carboxy-1,4-naphthoquinone

This pathway is Ubiquinone and other terpenoid-quinone biosynthesis - Parasphingopyxis sp. CP4.
KEGG pathway parp00130
Class: Metabolism > Metabolism of cofactors and vitamins

Ubiquinone (UQ), also called coenzyme Q, and plastoquinone (PQ) are electron carriers in oxidative phosphorylation and photosynthesis, respectively. The quinoid nucleus of ubiquinone is derived from the shikimate pathway; 4-hydroxybenzoate is directly formed from chorismate in bacteria, while it can be formed from either chorismate or tyrosine in yeast. The following biosynthesis of terpenoid moiety involves reactions of prenylation, decarboxylation, and three hydroxylations alternating with three methylations. The order of these reactions are somewhat different between bacteria and yeast. Phylloquinone (vitamin K1), menaquinone (vitamin K2), and tocopherol (vitamin E) are fat-soluble vitamins. Phylloquinone is a compound present in all photosynthetic plants serving as a cofactor for photosystem I-mediated electron transport. Menaquinone is an obligatory component of the electron-transfer pathway in bacteria.

[Related pathways]
  Oxidative phosphorylation; Phenylalanine, tyrosine and tryptophan biosynthesis; Terpenoid backbone biosynthesis
